Pathway: Viral life cycle - HIV-1 - Candidatus Mancarchaeum acidiphilum Mia14
KEGG pathway marh03250
Organism: Candidatus Mancarchaeum acidiphilum Mia14 (Prokaryotes > Archaea > Microcaldota > Mancarchaeum)
Projected from a reference pathway through KEGG orthologs, so not all of it need apply to this organism.
Only part of this genome's gene assignments is listed here.
Class: Genetic Information Processing > Information processing in viruses

Genes:
- Mia14_0093: transcription elongation factor SPT4 [K15171]
- Mia14_0371: transcription elongation factor SPT5 [K15172]
